Flagellar assembly - Megasphaera stantonii
KEGG pathway meg02040
Organism: Megasphaera stantonii (Prokaryotes > Bacteria > other Bacillota > Megasphaera)
The steps and any description are KEGG's general ones. This genome's genes are matched to them by orthology.
Class: Cellular Processes > Cell motility

Genes:
  DKB62_01525: RNA polymerase sigma factor RpoD [K03086]
  rpoN (DKB62_07610): RNA polymerase sigma-54 factor [K03092]
  rpoN (DKB62_06255): RNA polymerase sigma-54 factor [K03092]
